DNA damage response > nucleotide excision repair (NER) > global genome nucleotide excision repair (GG-NER) > DNA repair protein (XPC)
Oryza sativa ssp. indica, MapMan bin assignment (PLAZA 5.0)

Identifier: 14.6.1.2
Parent bin: DNA damage response > nucleotide excision repair (NER) > global genome nucleotide excision repair (GG-NER)

Genes assigned to this bin (1):
- OsR498G0816115900.01
